L-valine biosynthesis in Algoriphagus boritolerans DSM 17298 = JCM 18970

Class: Amino-acid biosynthesis. Proteins placed by automatic annotation (unreviewed entries).

Sub-pathway: L-valine from pyruvate
Step 1 of 4: acetolactate synthase (EC 2.2.1.6). Genes: SAMN03080598_01298 (A0A1H5UP71), SAMN03080598_01299 (A0A1H5UR41)
  2 pyruvate + H(+) = (2S)-2-acetolactate + CO2 [RHEA:25249]
Step 3 of 4: dihydroxy-acid dehydratase (EC 4.2.1.9). Genes: ilvD (SAMN03080598_01300, A0A1H5UPF1)
  (2R,3R)-2,3-dihydroxy-3-methylpentanoate = (S)-3-methyl-2-oxopentanoate + H2O [RHEA:27694]
  (2R)-2,3-dihydroxy-3-methylbutanoate = 3-methyl-2-oxobutanoate + H2O [RHEA:24809]
Step 4 of 4: branched-chain-amino-acid transaminase (EC 2.6.1.42). Genes: SAMN03080598_01734 (A0A1H5VNL9)
  L-valine + 2-oxoglutarate = 3-methyl-2-oxobutanoate + L-glutamate [RHEA:24813]
  L-leucine + 2-oxoglutarate = 4-methyl-2-oxopentanoate + L-glutamate [RHEA:18321]
  L-isoleucine + 2-oxoglutarate = (S)-3-methyl-2-oxopentanoate + L-glutamate [RHEA:24801]

Not placed at a step:
Other members. Genes: SAMN03080598_01297 (A0A1H5UPC1)
